# Multi-process regulation > Rop-GTPase regulatory system > RopGEF guanine nucleotide exchange factor activities > exchange factor (PRONE)

Organism: Citrus clementina
Source: MapMan bin assignment (PLAZA 5.0)

Genes assigned to this bin (8):
LOC18044897 LOC18041354 LOC18039693 LOC18034643 LOC18035876 LOC18047022 LOC18055735 Ciclev10004016m.g

Identifier: 27.4.3.1
Parent bin: Multi-process regulation > Rop-GTPase regulatory system > RopGEF guanine nucleotide exchange factor activities
